Pathway: Histidine metabolism - Cryptococcus gattii
KEGG pathway cgi00340
Organism: Cryptococcus gattii (Eukaryotes > Fungi > Basidiomycetes > Tremellomycetes)
Derived from the reference map by orthology, which does not show that the pathway is active here.
Class: Metabolism > Amino acid metabolism

## Histidine biosynthesis, PRPP => histidine (module M00026, complete in this genome)
Step 1: 5-Phospho-alpha-D-ribose 1-diphosphate <=> 1-(5-Phospho-D-ribosyl)-ATP. 1-(5-Phospho-D-ribosyl)-ATP + Diphosphate <=> ATP + 5-Phospho-alpha-D-ribose 1-diphosphate (R01071, EC 2.4.2.17). Catalysed by ATP phosphoribosyltransferase: CGB_D3720W.
Step 2: 1-(5-Phospho-D-ribosyl)-ATP => Phosphoribosyl-AMP. 1-(5-Phospho-D-ribosyl)-ATP + H2O <=> Phosphoribosyl-AMP + Diphosphate (R04035, EC 3.6.1.31). Catalysed by phosphoribosyl-ATP pyrophosphohydrolase / phosphoribosyl-AMP cyclohydrolase / histidinol dehydrogenase: CGB_I0340C.
Step 3: Phosphoribosyl-AMP => 5-(5-Phospho-D-ribosylaminoformimino)-1-(5-phosphoribosyl)-imidazole-4-carboxamide. Phosphoribosyl-AMP + H2O <=> 5-(5-Phospho-D-ribosylaminoformimino)-1-(5-phosphoribosyl)-imidazole-4-carboxamide (R04037, EC 3.5.4.19). Catalysed by phosphoribosyl-ATP pyrophosphohydrolase / phosphoribosyl-AMP cyclohydrolase / histidinol dehydrogenase: CGB_I0340C.
Step 4: 5-(5-Phospho-D-ribosylaminoformimino)-1-(5-phosphoribosyl)-imidazole-4-carboxamide <=> N-(5'-Phospho-D-1'-ribulosylformimino)-5-amino-1-(5''-phospho-D-ribosyl)-4-imidazolecarboxamide (R04640, EC 5.3.1.16). Catalysed by phosphoribosylformimino-5-aminoimidazole carboxamide ribotide isomerase: CGB_B6230W.
Step 5: N-(5'-Phospho-D-1'-ribulosylformimino)-5-amino-1-(5''-phospho-D-ribosyl)-4-imidazolecarboxamide => D-erythro-1-(Imidazol-4-yl)glycerol 3-phosphate. N-(5'-Phospho-D-1'-ribulosylformimino)-5-amino-1-(5''-phospho-D-ribosyl)-4-imidazolecarboxamide + L-Glutamine <=> D-erythro-1-(Imidazol-4-yl)glycerol 3-phosphate + 1-(5'-Phosphoribosyl)-5-amino-4-imidazolecarboxamide + L-Glutamate (R04558, EC 4.3.2.10). Catalysed by imidazole glycerol-phosphate synthase: CGB_A8310C.
Step 6: D-erythro-1-(Imidazol-4-yl)glycerol 3-phosphate => 3-(Imidazol-4-yl)-2-oxopropyl phosphate. D-erythro-1-(Imidazol-4-yl)glycerol 3-phosphate <=> 3-(Imidazol-4-yl)-2-oxopropyl phosphate + H2O (R03457, EC 4.2.1.19). Catalysed by imidazoleglycerol-phosphate dehydratase: CGB_L1640W.
Step 7: 3-(Imidazol-4-yl)-2-oxopropyl phosphate <=> L-Histidinol phosphate. L-Histidinol phosphate + 2-Oxoglutarate <=> 3-(Imidazol-4-yl)-2-oxopropyl phosphate + L-Glutamate (R03243, EC 2.6.1.9). Catalysed by histidinol-phosphate aminotransferase: CGB_A3330W.
Step 8: L-Histidinol phosphate => L-Histidinol. L-Histidinol phosphate + H2O <=> L-Histidinol + Orthophosphate (R03013, EC 3.1.3.15). Catalysed by histidinol-phosphatase (PHP family): CGB_C7090W.
Step 9: L-Histidinol => L-Histidinal. L-Histidinol + NAD+ <=> L-Histidinal + NADH + H+ (R03012, EC 1.1.1.23). Catalysed by phosphoribosyl-ATP pyrophosphohydrolase / phosphoribosyl-AMP cyclohydrolase / histidinol dehydrogenase: CGB_I0340C.
Step 10: L-Histidinal => L-Histidine. L-Histidinal + H2O + NAD+ <=> L-Histidine + NADH + H+ (R01163, EC 1.1.1.23). Catalysed by phosphoribosyl-ATP pyrophosphohydrolase / phosphoribosyl-AMP cyclohydrolase / histidinol dehydrogenase: CGB_I0340C.

## Ergothioneine biosynthesis, fungi, histidine => ergothioneine (module M01061, complete in this genome)
Step 1: L-Histidine => Hercynine. L-Histidine + 3 S-Adenosyl-L-methionine + H+ <=> Hercynine + 3 S-Adenosyl-L-homocysteine (R01169, EC 2.1.1.44). Catalysed by L-histidine Nalpha-methyltransferase / hercynylcysteine S-oxide synthase: CGB_I2320W.
Step 2: Hercynine => S-(Hercyn-2-yl)-L-cysteine S-oxide. Hercynine + L-Cysteine + Oxygen <=> S-(Hercyn-2-yl)-L-cysteine S-oxide + H2O (R11014, EC 1.21.3.10). Catalysed by L-histidine Nalpha-methyltransferase / hercynylcysteine S-oxide synthase: CGB_I2320W.
Step 3: S-(Hercyn-2-yl)-L-cysteine S-oxide => Ergothioneine. S-(Hercyn-2-yl)-L-cysteine S-oxide + Reduced acceptor <=> Ergothioneine + Pyruvate + Ammonia + Acceptor (R11023, EC 4.4.1.36). Catalysed by hercynylcysteine S-oxide lyase: CGB_M0410W.

## Further reactions
- Imidazole-4-acetaldehyde => Imidazole-4-acetate. Imidazole-4-acetaldehyde + NAD+ + H2O <=> Imidazole-4-acetate + NADH + H+ (R04065, EC 1.2.1.3). Catalysed by aldehyde dehydrogenase (NAD+): CGB_D1930W, CGB_D4470W, CGB_F1340C, CGB_M0210C; aldehyde dehydrogenase family 7 member A1: CGB_A8240C.
- N-Methylhistamine => Methylimidazole acetaldehyde. N-Methylhistamine + H2O + Oxygen <=> Methylimidazole acetaldehyde + Ammonia + Hydrogen peroxide (R04674, EC 1.4.3.4). Catalysed by monoamine oxidase: CGB_D1100W.
- Carnosine => beta-Alanyl-N(pi)-methyl-L-histidine. S-Adenosyl-L-methionine + Carnosine <=> S-Adenosyl-L-homocysteine + beta-Alanyl-N(pi)-methyl-L-histidine (R02144, EC 2.1.1.22). Catalysed by carnosine N-methyltransferase: CGB_A8270W.

## Compounds on the reference map, across all species
L-Glutamate; 2-Oxoglutarate; L-Aspartate; 5-Phospho-alpha-D-ribose 1-diphosphate; L-Histidine; Carnosine; Histamine; N-Formimino-L-glutamate; Urocanate; L-Histidinol; N-Formyl-L-aspartate; N-Formyl-L-glutamate; L-Histidinol phosphate; N(pi)-Methyl-L-histidine; beta-Alanyl-N(pi)-methyl-L-histidine; 3-(Imidazol-4-yl)-2-oxopropyl phosphate; L-Histidinal; 1-(5-Phospho-D-ribosyl)-ATP; Phosphoribosyl-AMP; Imidazole-4-acetate; Imidazol-5-yl-pyruvate; N-Formimino-L-aspartate; 4-Imidazolone-5-propanoate; 1-(5-Phosphoribosyl)imidazole-4-acetate; D-erythro-1-(Imidazol-4-yl)glycerol 3-phosphate; 1-(5'-Phosphoribosyl)-5-amino-4-imidazolecarboxamide; 5-(5-Phospho-D-ribosylaminoformimino)-1-(5-phosphoribosyl)-imidazole-4-carboxamide; N-(5'-Phospho-D-1'-ribulosylformimino)-5-amino-1-(5''-phospho-D-ribosyl)-4-imidazolecarboxamide; N-Methylhistamine; Imidazole-4-acetaldehyde; (1-Ribosylimidazole)-4-acetate; 4-Imidazolone-5-acetate; 4-(beta-Acetylaminoethyl)imidazole; Hydantoin-5-propionate; Imidazole lactate; Ergothioneine; Thiourocanic acid; 4-Oxoglutaramate; Hercynine; Methylimidazole acetaldehyde; Methylimidazoleacetic acid; N-Carbamyl-L-glutamate; Isoglutamine; Formylisoglutamine; Dihydrourocanate; S-(Hercyn-2-yl)-L-cysteine S-oxide; gamma-L-Glutamyl-S-(hercyn-2-yl)-L-cysteine S-oxide

## Modules complete in this genome
- Histidine biosynthesis, PRPP => histidine (M00026)
- Ergothioneine biosynthesis, fungi, histidine => ergothioneine (M01061)

## Related pathways
- Pentose phosphate pathway; Purine metabolism; Alanine, aspartate and glutamate metabolism
